L-arginine degradation via ADI pathway in Cellulomonas denverensis

Class: Amino-acid degradation. Proteins placed by automatic annotation (unreviewed entries).

Sub-pathway: carbamoyl phosphate from L-arginine
Step 1 of 2: arginine deiminase (EC 3.5.3.6). Genes: arcA (HGA03_17365, A0A7X6KYA3)
  L-arginine + H2O = L-citrulline + NH4(+) [RHEA:19597]
